16bestgem Fragilariopsis cylindrus: bisabolene biosynthesis (engineered)
Organism: Fragilariopsis cylindrus
3 reactions and 29 genes.

- 3-methylbut-3-en-1-yl diphosphate <=> prenyl diphosphate in the cytosol. isopentenyl diphosphate:dimethylallyl diphosphate isomerase, encoded by (FRACYDRAFT_239201 and FRACYDRAFT_226527) or (FRACYDRAFT_239201 and FRACYDRAFT_226527 and FRACYDRAFT_209449).
- prenyl diphosphate + 3-methylbut-3-en-1-yl diphosphate => geranyl diphosphate + diphosphate in the cytosol. Dimethylallyl-diphosphate:isopentenyl-diphosphate, encoded by (FRACYDRAFT_239201 and FRACYDRAFT_226527) or (FRACYDRAFT_291522) or (FRACYDRAFT_193048) or (FRACYDRAFT_271325) or (FRACYDRAFT_159653) or (FRACYDRAFT_167774) or (FRACYDRAFT_179175) or (FRACYDRAFT_169888) or (FRACYDRAFT_158950) or (FRACYDRAFT_264173) or (FRACYDRAFT_159540) or (FRACYDRAFT_226442) or (FRACYDRAFT_287526) or (FRACYDRAFT_238304) or (FRACYDRAFT_235757) or (FRACYDRAFT_265000 and FRACYDRAFT_251516 and FRACYDRAFT_240792) or (FRACYDRAFT_189402) or (FRACYDRAFT_179481) or (FRACYDRAFT_223502) or (FRACYDRAFT_273224) or (FRACYDRAFT_234991) or (FRACYDRAFT_239201 and FRACYDRAFT_226527 and FRACYDRAFT_209449) or (FRACYDRAFT_275453 and FRACYDRAFT_167774) or (FRACYDRAFT_260174) or (FRACYDRAFT_238070) or (FRACYDRAFT_191409) or (FRACYDRAFT_275453).
- geranyl diphosphate + 3-methylbut-3-en-1-yl diphosphate => (2E,6E)-farnesyl diphosphate + diphosphate in the cytosol. Geranyl-diphosphate:isopentenyl-diphosphate geranyltrans-transferase, encoded by (FRACYDRAFT_238304) or (FRACYDRAFT_264173) or (FRACYDRAFT_169888) or (FRACYDRAFT_287526) or (FRACYDRAFT_158950) or (FRACYDRAFT_234991).